MapMan bin: RNA processing > organelle machinery
Species: Allium sativum
Database: MapMan bin assignment (PLAZA 5.0)
Identifier: 16.11
Parent bin: RNA processing
Child terms with annotated genes: RNA processing > organelle machinery > ribonuclease activities (21); RNA processing > organelle machinery > plastidial mRNA stabilisation (8); RNA processing > organelle machinery > RNA modification (108); RNA processing > organelle machinery > pre-mRNA splicing (50); RNA processing > organelle machinery > post-transcriptional gene expression regulation (14)

RNA processing > organelle machinery > ribonuclease activities (21):
Asa1G04593, Asa1G04693, Asa2G00132, Asa2G03038, Asa3G03553, Asa3G04568, Asa3G04569, Asa4G03860, Asa4G04052, Asa4G04053, Asa4G05084, Asa5G01891, Asa5G03149, Asa6G00063, Asa6G02778, Asa7G01078, Asa7G01087, Asa7G05138, Asa8G00899, Asa8G01247, Asa8G01692

RNA processing > organelle machinery > plastidial mRNA stabilisation (8):
- Asa4G02229
- Asa8G00518
- Asa7G01631
- Asa2G00819
- Asa2G02592
- Asa7G03337
- Asa5G04383
- Asa7G07501

RNA processing > organelle machinery > RNA modification (108):
- Asa0G00681
- Asa0G00799
- Asa0G01772
- Asa0G03536
- Asa0G03743
- Asa0G04948
- Asa0G05447
- Asa1G01754
- Asa1G03485
- Asa1G03776
- Asa1G03783
- Asa2G00297
- Asa2G01705
- Asa2G01848
- Asa2G02418
- Asa2G02468
- Asa2G02611
- Asa2G02833
- Asa2G03157
- Asa2G04744
- Asa2G05357
- Asa2G06174
- Asa2G06323
- Asa2G06385
- Asa3G00667
- Asa3G00865
- Asa3G00874
- Asa3G00925
- Asa3G04304
- Asa3G04538
- Asa4G00231
- Asa4G01024
- Asa4G01232
- Asa4G01502
- Asa4G01644
- Asa4G01865
- Asa4G02027
- Asa4G02303
- Asa4G02329
- Asa4G02537
- Asa4G03067
- Asa4G03068
- Asa4G04718
- Asa4G05227
- Asa4G05231
- Asa4G05238
- Asa4G05561
- Asa4G05713
- Asa5G00454
- Asa5G00937
- Asa5G01237
- Asa5G01550
- Asa5G01988
- Asa5G03382
- Asa5G04500
- Asa5G04534
- Asa5G04897
- Asa6G01256
- Asa6G01595
- Asa6G02863
- Asa6G03173
- Asa6G03315
- Asa6G03316
- Asa6G03446
- Asa6G03548
- Asa6G03672
- Asa6G03673
- Asa6G03756
- Asa6G04396
- Asa6G04827
- Asa6G04837
- Asa6G05902
- Asa6G06194
- Asa6G06332
- Asa6G06521
- Asa6G06626
- Asa6G06722
- Asa6G07186
- Asa7G00256
- Asa7G00517
- Asa7G00519
- Asa7G00835
- Asa7G00850
- Asa7G01417
- Asa7G02254
- Asa7G02295
- Asa7G04293
- Asa7G04355
- Asa7G04880
- Asa7G05257
- Asa7G05614
- Asa7G06058
- Asa7G06227
- Asa7G07028
- Asa7G07094
- Asa7G07321
- Asa7G07699
- Asa8G00050
- Asa8G00288
- Asa8G01026
- Asa8G02498
- Asa8G02651
- Asa8G03552
- Asa8G04043
- Asa8G04051
- Asa8G05585
- Asa8G06184
- Asa8G06226

RNA processing > organelle machinery > pre-mRNA splicing (50):
Asa0G01218, Asa0G01506, Asa0G02542, Asa0G05079, Asa1G00227, Asa1G00617, Asa1G00875, Asa1G01299, Asa1G03435, Asa1G04570, Asa2G03076, Asa2G06616, Asa2G07162, Asa2G07163, Asa3G01587, Asa4G00823, Asa4G01044, Asa4G01069, Asa4G01074, Asa4G01126, Asa4G01259, Asa4G01440, Asa4G02794, Asa4G05512, Asa4G05698,
Asa4G05720, Asa4G05892, Asa4G06129, Asa4G06511, Asa5G01151, Asa5G02080, Asa5G02221, Asa5G02225, Asa5G04455, Asa5G05033, Asa5G05036, Asa6G00132, Asa6G01535, Asa6G04136, Asa6G05598, Asa7G00930, Asa7G01099, Asa7G02484, Asa7G02485, Asa7G03788, Asa8G01116, Asa8G01118, Asa8G01604, Asa8G01606, Asa8G05135

RNA processing > organelle machinery > post-transcriptional gene expression regulation (14):
Asa0G01353, Asa2G00082, Asa2G01187, Asa2G03271, Asa2G06656, Asa3G01378, Asa5G01536, Asa5G02523, Asa6G00358, Asa6G03480, Asa7G02410, Asa7G05667, Asa7G05669, Asa8G00956
